Organism: Chondromyces apiculatus DSM 436. Proteins placed by automatic annotation (unreviewed entries).

Sub-pathway: FAD from FMN
Step 1 of 1: FAD synthase (EC 2.7.7.2); riboflavin kinase (EC 2.7.1.26). Genes: CAP_4709 (A0A017T5F4)
  FMN + ATP + H(+) = FAD + diphosphate [RHEA:17237]
  riboflavin + ATP = FMN + ADP + H(+) [RHEA:14357]

Pathway: FAD biosynthesis (cofactor biosynthesis) in Chondromyces apiculatus DSM 436.
